# RNA processing > pre-mRNA splicing > U2-type-intron-specific major spliceosome > U4/U6 U5 small nuclear ribonucleoprotein particle (snRNP) > protein factor (SNU23)

Organism: Lactuca sativa
Source: MapMan bin assignment (PLAZA 5.0)

Genes assigned to this bin (1):
- Lsat_1_v5_gn_5_102820

Identifier: 16.2.1.5.2
Parent bin: RNA processing > pre-mRNA splicing > U2-type-intron-specific major spliceosome > U4/U6 U5 small nuclear ribonucleoprotein particle (snRNP)
